Choline biosynthesis III

Organism: Olea europaea
Source: Plant Reactome R-OEU-1119276; GO: choline biosynthetic process (GO:0042425)

Inferred computationally, by protein orthology, from the curated rice pathway; names of forms and residue numbers follow that pathway's proteins.

Parent pathway: Fatty acid and lipid metabolism

Steps in order:

(1) phosphoryl-choline+CTP->CDP-choline+diphosphate
Reaction: ChoP + CTP → CDP-Cho + PPi
Location: cytosol
Catalysed by: Homologues of choline-phosphate cytidylyltransferase, choline-phosphate cytidylyltransferase activity (EC 2.7.7.15)
Where:
  ChoP = phosphocholine
  CDP-Cho = CDP-choline
  Homologues of choline-phosphate cytidylyltransferase = any of OE9A048046, OE9A046259, OE9A047709, OE9A032831
Follows, from another pathway: Choline biosynthesis I
Leads to: step 2

(2) CDP-choline+1,2-diacylglycerol->phosphatidylcholine+CMP
Reaction: DAG + CDP-Cho → PC + CMP
Location: cytosol
Catalysed by: Homologues of Diacylglycerol cholinephosphotransferase, diacylglycerol cholinephosphotransferase activity (EC 2.7.8.2)
Where:
  DAG = 1,2-diacyl-sn-glycerol
  PC = 1,2-diacyl-sn-glycero-3-phosphocholine
  CMP = cytidine 5'-monophosphate(2-)
  Homologues of Diacylglycerol cholinephosphotransferase = any of OE9A074971, OE9A070495, OE9A074023
Leads to: step 3

(3) phosphatidylcholine+H2O->choline+1,2-diacylglycerol-3-phosphate
Reaction: PC [cytosol] + H2O → PA [cytosol] + Cho [cytosol]
Catalysed by: phospholipase D [cytosol], D-type glycerophospholipase activity (EC 3.1.4.4)
Where:
  PA = phosphatidate(2-)
  Cho = choline
  phospholipase D = any of Homologues of phospholipase D
  Homologues of phospholipase D = any of OE9A019247, OE9A109756, OE9A072772, OE9A068998

Participating genes (19): OE9A003521, OE9A018082, OE9A019247, OE9A025098, OE9A032831, OE9A034493, OE9A046259, OE9A047709, OE9A048046, OE9A068998, OE9A070495, OE9A072772, OE9A074023, OE9A074971, OE9A077836, OE9A080031, OE9A084914, OE9A109756, OE9A116376